One subsystem of EMBL GEMs Microtetraspora glauca NRRL B 3735, a genome-scale metabolic model of Microtetraspora glauca NRRL B 3735: 9 reactions and 10 genes.
The model file names no subsystems; reactions are grouped by the subsystem or pathway that their identifiers have in BiGG, VMH, KEGG or MetaCyc, so a group may be only a fragment of its pathway.

- 2-Dehydro-3-deoxy-D-gluconate 6-phosphate -> Glyceraldehyde 3-phosphate + Pyruvate in the cytosol. 2-dehydro-3-deoxy-phosphogluconate aldolase (EC 4.1.2.55), encoded by WP_030498298.1.
- Glyceraldehyde 3-phosphate + Sedoheptulose 7-phosphate <-> D-Erythrose 4-phosphate + D-Fructose 6-phosphate in the cytosol. Transaldolase (EC 2.2.1.2), encoded by WP_030492844.1.
- D-Erythrose 4-phosphate + D-Xylulose 5-phosphate <-> D-Fructose 6-phosphate + Glyceraldehyde 3-phosphate in the cytosol. Transketolase (EC 2.2.1.1), encoded by WP_030492843.1 or (WP_081959494.1 and WP_081959513.1).
- Alpha-D-Ribose 5-phosphate + D-Xylulose 5-phosphate <-> Glyceraldehyde 3-phosphate + Sedoheptulose 7-phosphate in the cytosol. Transketolase (EC 2.2.1.1), encoded by WP_030492843.1 or (WP_081959494.1 and WP_081959513.1).
- D-Glucose 6-phosphate + Nicotinamide adenine dinucleotide phosphate <-> 6-phospho-D-glucono-1,5-lactone + H+ + Nicotinamide adenine dinucleotide phosphate - reduced in the cytosol. Glucose 6-phosphate dehydrogenase (EC 1.1.1.49), encoded by WP_030492845.1.
- 6-phospho-D-glucono-1,5-lactone + H2O -> 6-Phospho-D-gluconate + H+ in the cytosol. 6-phosphogluconolactonase (EC 3.1.1.31), encoded by WP_030492847.1.
- 6-Phospho-D-gluconate + Nicotinamide adenine dinucleotide phosphate -> CO2 + Nicotinamide adenine dinucleotide phosphate - reduced + D-Ribulose 5-phosphate in the cytosol. Phosphogluconate dehydrogenase (EC 1.1.1.44), encoded by WP_030493762.1.
- D-Ribulose 5-phosphate <-> D-Xylulose 5-phosphate in the cytosol. Ribulose 5-phosphate 3-epimerase (EC 5.1.3.1), encoded by WP_030493627.1.
- Alpha-D-Ribose 5-phosphate <-> D-Ribulose 5-phosphate in the cytosol. Ribose-5-phosphate isomerase (EC 5.3.1.6), encoded by WP_030494062.1.

Genes: WP_030498298.1, WP_030492845.1, WP_030493762.1, WP_030492847.1, WP_030493627.1, WP_030494062.1, WP_030492844.1, WP_030492843.1, WP_081959494.1, WP_081959513.1

Subsystem: Pentose phosphate pathway